Organism: Linum usitatissimum
Source: PlantRegMap
Method: promoter motif matches that lie in conserved elements or pass the FunTFBS conservation filter

Targets with a functional binding site (FunTFBS) (18):
Lus10035854.g Lus10011400.g Lus10026056.g Lus10030122.g Lus10033497.g Lus10011632.g Lus10013647.g Lus10028916.g Lus10037876.g Lus10001225.g Lus10025588.g Lus10014474.g Lus10024865.g Lus10014189.g Lus10030793.g Lus10000681.g Lus10006957.g Lus10036923.g

Regulon: Lus10022225.g targets
